CTP biosynthesis via de novo pathway in Nocardia huaxiensis

Class: Pyrimidine metabolism. Proteins placed by automatic annotation (unreviewed entries).

Sub-pathway: UDP from UMP (UMPK route)
Step 1 of 1: UMP kinase (EC 2.7.4.22). Genes: pyrH (H0264_32225, A0A7D6V7X5)
  UMP + ATP = UDP + ADP [RHEA:24400]

Sub-pathway: CTP from UDP
Step 2 of 2: CTP synthase (glutamine hydrolyzing) (EC 6.3.4.2). Genes: pyrG (H0264_18130, A0A7D6VIW3)
  UTP + L-glutamine + ATP + H2O = CTP + L-glutamate + ADP + phosphate + 2 H(+) [RHEA:26426]
  L-glutamine + H2O = L-glutamate + NH4(+) [RHEA:15889]
  UTP + NH4(+) + ATP = CTP + ADP + phosphate + 2 H(+) [RHEA:16597]
